Organism: Galdieria sulphuraria
Source: MapMan bin assignment (Mercator4 X4, Ensembl Plants 39)

Purines (26):
Gasu_01220 Gasu_02550 Gasu_08210 Gasu_08370 Gasu_11970 Gasu_14360 Gasu_21160 Gasu_22640 Gasu_25000 Gasu_26710 Gasu_27140 Gasu_27970 Gasu_29980 Gasu_30030 Gasu_35840 Gasu_41080 Gasu_41990 Gasu_46700 Gasu_48850 Gasu_50690 Gasu_51560 Gasu_55490 Gasu_57180 Gasu_58430 Gasu_62880
Gasu_65630

Pyrimidines (13):
- Gasu_10200 (dihydroorotate oxidase)
- Gasu_43430 (bifunctional orotate phosphoribosyltransferase / orotidine-5'-phosphate decarboxylase;orotidine-5'-phosphate decarboxylase)
- Gasu_33210 (ribokinase)
- Gasu_34660 (adenylate kinase)
- Gasu_41700 (cytidine deaminase)
- Gasu_11170 (uracil phosphoribosyltransferase / uridine kinase)
- Gasu_14330 (dihydroorotase)
- Gasu_13380 (carbamoyl-phosphate synthase large subunit)
- Gasu_51620 (uracil phosphoribosyltransferase)
- Gasu_02470 (CTP synthase)
- Gasu_21920 (cytidylate kinase)
- Gasu_39960
- Gasu_42540 (trifunctional protein carbamoyl-phosphate synthase (glutamine-dependent) / aspartate carbamoyltransferase / dihydroorotase (CAD protein))

Deoxynucleotide (10):
Gasu_03410, Gasu_12880, Gasu_16250, Gasu_24710, Gasu_27950, Gasu_32100, Gasu_43480, Gasu_52250, Gasu_57540, Gasu_62220

MapMan bin: Nucleotide metabolism
Identifier: 6
Child terms with annotated genes: Nucleotide metabolism > purines (26); Nucleotide metabolism > pyrimidines (13); Nucleotide metabolism > deoxynucleotide metabolism (10)
